Heme biosynthesis in Croceibacter atlanticus HTCC2559

Genome GCF_000196315.1 (Bacteroidota); 11 of 14 orthologous groups present.

- GlnS, Glutamyl-tRNA synthetase (COG0008; EC 6.1.1.17): CA2559_RS03380 (WP_013186439.1, 511 aa), CA2559_RS03420 (WP_013186447.1, 555 aa)
  tRNA(Glu) + L-glutamate + ATP = L-glutamyl-tRNA(Glu) + AMP + diphosphate
- HemA, Glutamyl-tRNA reductase (COG0373; EC 1.2.1.70): CA2559_RS03660 (WP_013186494.1, 422 aa)
  (S)-4-amino-5-oxopentanoate + tRNA(Glu) + NADP(+) = L-glutamyl-tRNA(Glu) + NADPH + H(+)
- HemL, Glutamate-1-semialdehyde aminotransferase (COG0001; EC 5.4.3.8): CA2559_RS00650 (WP_013185900.1, 426 aa)
  (S)-4-amino-5-oxopentanoate = 5-aminolevulinate
- HemB, Delta-aminolevulinic acid dehydratase (porphobilinogen synthase) (COG0113; EC 4.2.1.24): CA2559_RS03620 (WP_013186486.1, 328 aa)
  2 5-aminolevulinate = porphobilinogen + 2 H2O + H(+)
- HemC, Porphobilinogen deaminase (COG0181; EC 2.5.1.61): CA2559_RS03655 (WP_013186493.1, 305 aa)
  4 porphobilinogen + H2O = hydroxymethylbilane + 4 NH4(+)
- HemD, Uroporphyrinogen-III synthase (COG1587; EC 4.2.1.75): CA2559_RS01670 (WP_013186097.1, 248 aa), CA2559_RS03650 (WP_013186492.1, 217 aa)
  hydroxymethylbilane = uroporphyrinogen III + H2O
- HemE, Uroporphyrinogen-III decarboxylase (COG0407; EC 4.1.1.37): CA2559_RS03645 (WP_013186491.1, 343 aa)
  uroporphyrinogen III + 4 H(+) = coproporphyrinogen III + 4 CO2
- HemF, Coproporphyrinogen III oxidase, oxygen-dependent (COG0408; EC 1.3.3.3): CA2559_RS03630 (WP_013186488.1, 300 aa)
  coproporphyrinogen III + O2 + 2 H(+) = protoporphyrinogen IX + 2 CO2 + 2 H2O
- HemN, Coproporphyrinogen III oxidase, SAM-dependent (COG0635; EC 1.3.98.3): CA2559_RS04935 (WP_013186748.1, 376 aa)
  coproporphyrinogen III + 2 S-adenosyl-L-methionine = protoporphyrinogen IX + 2 5'-deoxyadenosine + 2 L-methionine + 2 CO2
- HemJ, Protoporphyrinogen oxidase HemJ (COG1981; EC 1.3.99.-): CA2559_RS03690 (WP_013186500.1, 182 aa)
- HemH, Protoheme ferro-lyase (ferrochelatase) (COG0276; EC 4.99.1.1): CA2559_RS03675 (WP_013186497.1, 354 aa)
Not found in this genome: FldA (COG0716), HemY (COG1232), CysG2 (COG1648)
